Ethylene biosynthesis and signaling

Organism: Oryza rufipogon
Source: Plant Reactome R-ORU-5225808

Inferred computationally, by protein orthology, from the curated rice pathway; names of forms and residue numbers follow that pathway's proteins.

Part of: Hormone signaling, transport, and metabolism
Child pathways:
- Ethylene biosynthesis from methionine
- Ethylene mediated signaling

Members (sub-pathways included) (11): ORUFI01G06510, ORUFI01G13240, ORUFI01G14960, ORUFI03G34100, ORUFI04G03220, ORUFI04G22230, ORUFI04G24310, ORUFI05G02560, ORUFI05G06670, ORUFI05G12510, ORUFI09G13310